A KEGG organism pathway
Organism: Globicephala melas (long-finned pilot whale) (Eukaryotes > Animals > Mammals > Artiodactyla)
Projected from a reference pathway through KEGG orthologs, so not all of it need apply to this organism.

## Interactions and regulation (reference wiring, genes placed by orthology)
  Retinoate/9-cis-Retinoic acid has lost its interaction with RXRA/RXRB/RXRG.
  BCL2 inhibits BAX.
  TP53 has lost its interaction with CDKN1A, GADD45G/GADD45B/GADD45A, BAX, BAK1, DDB2 and POLK.
  115844869 [CYC] has lost its interaction with CASP9.
  CASP9 has lost its interaction with CASP3.
  APAF1 has lost its interaction with CASP9.
  E2F1/E2F2/E2F3 dissociates from RB1.
  The complex of MAX + MYC induces expression of the complex of CDK4/CDK6 + CCND1 and CKS2/CKS1B.
  The complex of MAX + MYC inhibits ZBTB17.
  ZBTB17 induces expression of CDKN2B.
  CDKN2B inhibits the complex of CDK4/CDK6 + CCND1.
  The complex of CDK4/CDK6 + CCND1 phosphorylates RB1.
  CKS2/CKS1B activates SKP2.
  SKP2 inhibits CDKN1B.
  CDKN1B inhibits the complex of CCNE2/CCNE1 + CDK2.
  The complex of CCNE2/CCNE1 + CDK2 phosphorylates RB1.
  LAMC1 group (LAMC1, LAMB1, LAMA1, LAMA2, FN1, COL4A3, COL4A4, COL4A5, COL4A6, COL4A2, COL4A1, LAMA5, LAMA3, LAMA4, LAMB2, LAMB3, LAMB4, LAMC2, LAMC3) activates the complex of ITGB1 + ITGA2B group (ITGA2B, ITGA2, ITGA3, ITGA6, ITGAV).
  The complex of ITGB1 + ITGA2B group activates PTK2.
  PTK2 activates PIK3CA group (PIK3CA, PIK3CB, PIK3CD, PIK3R1, PIK3R3, PIK3R2).
  PIK3CA group is linked to AKT3/AKT2/AKT1 via Phosphatidylinositol-3,4,5-trisphosphate.
  AKT3/AKT2/AKT1 activates CHUK/IKBKB/IKBKG by phosphorylation.
  CHUK/IKBKB/IKBKG phosphorylates NFKBIA.
  NFKBIA dissociates from NFKB1/RELA.
  NFKB1/RELA induces expression of CCND1, BIRC2/BIRC3/XIAP, BCL2L1/115851257 [BCL2L1], TRAF1 group (TRAF1, TRAF2, TRAF3, TRAF6, TRAF4, TRAF5), PTGS2 and NOS2.
  PTEN has lost its interaction with Phosphatidylinositol-3,4,5-trisphosphate.

## Genes
  PIK3CA (115856680): (RefSeq) phosphatidylinositol 4,5-bisphosphate 3-kinase catalytic subunit alpha isoform [K00922; EC 2.7.1.153]
  PIK3CB (115862047): (RefSeq) phosphatidylinositol 4,5-bisphosphate 3-kinase catalytic subunit beta isoform isoform X1 [K00922; EC 2.7.1.153]
  PIK3CD (115864996): (RefSeq) phosphatidylinositol 4,5-bisphosphate 3-kinase catalytic subunit delta isoform isoform X1 [K00922; EC 2.7.1.153]
  PTEN (115857731): phosphatidylinositol-3,4,5-trisphosphate 3-phosphatase and dual-specificity protein phosphatase PTEN [K01110; EC 3.1.3.16, 3.1.3.48, 3.1.3.67]
  FHIT (115859038): bis(5'-adenosyl)-triphosphatase [K01522; EC 3.6.1.29]
  APAF1 (115852978): apoptotic protease-activating factor [K02084]
  CDK4 (115858543): cyclin-dependent kinase 4 [K02089; EC 2.7.11.22]
  CDK6 (115853701): cyclin-dependent kinase 6 [K02091; EC 2.7.11.22]
  BAX (115862184): apoptosis regulator BAX [K02159]
  BCL2 (115859314): apoptosis regulator Bcl-2 [K02161]
  CASP3 (115839337): caspase 3 [K02187; EC 3.4.22.56]
  CDK2 (115858619): cyclin-dependent kinase 2 [K02206; EC 2.7.11.22]
  CKS2 (115840074): cyclin-dependent kinase regulatory subunit CKS1 [K02219]
  CKS1B (115844715): cyclin-dependent kinase regulatory subunit CKS1 [K02219]
  NFKB1 (115846416): nuclear factor NF-kappa-B p105 subunit [K02580]
  PIK3R1 (115846155): (RefSeq) phosphatidylinositol 3-kinase regulatory subunit alpha isoform X1 [K02649]
  PIK3R3 (115860360): (RefSeq) phosphatidylinositol 3-kinase regulatory subunit gamma isoform X1 [K02649]
  PIK3R2 (115865378): (RefSeq) phosphatidylinositol 3-kinase regulatory subunit beta isoform X1 [K02649]
  TRAF1 (115854527): TNF receptor-associated factor 1 [K03172]
  TRAF2 (115842887): TNF receptor-associated factor 2 [K03173; EC 2.3.2.27]
  TRAF3 (115867205): TNF receptor-associated factor 3 [K03174]
  TRAF6 (115857534): (RefSeq) TNF receptor-associated factor 6 isoform X1 [K03175; EC 2.3.2.27]
  POLK (115846799): DNA polymerase kappa [K03511; EC 2.7.7.7]
  SKP2 (115845614): F-box and leucine-rich repeat protein 1 (S-phase kinase-associated protein 2) [K03875]
  MYC (115863233): Myc proto-oncogene protein [K04377]
  CASP9 (115864256): caspase 9 [K04399; EC 3.4.22.62]
  GADD45G (115840078): growth arrest and DNA-damage-inducible protein [K04402]
  GADD45B (115846604): growth arrest and DNA-damage-inducible protein [K04402]
  GADD45A (115858245): growth arrest and DNA-damage-inducible protein [K04402]
  TP53 (115855875): tumor protein p53 [K04451]
  MAX (115852403): Max protein [K04453]
  AKT3 (115859512): RAC serine/threonine-protein kinase [K04456; EC 2.7.11.1]
  AKT2 (115862431): RAC serine/threonine-protein kinase [K04456; EC 2.7.11.1]
  AKT1 (115867161): RAC serine/threonine-protein kinase [K04456; EC 2.7.11.1]
  CHUK (115857890): inhibitor of nuclear factor kappa-B kinase subunit alpha [K04467; EC 2.7.11.10]
  CCND1 (115840411): G1/S-specific cyclin-D1 [K04503]
  BCL2L1 (115839362): Bcl-2-like 1 (apoptosis regulator Bcl-X) [K04570]
  115851257: Bcl-2-like 1 (apoptosis regulator Bcl-X) [K04570]
  CDKN2B (115839010): cyclin-dependent kinase inhibitor 2B [K04685]
  XIAP (115846316): E3 ubiquitin-protein ligase XIAP [K04725; EC 2.3.2.27]
  NFKBIA (115852219): (RefSeq) NF-kappa-B inhibitor alpha [K04734]
  RELA (115840531): transcription factor p65 [K04735]
  LAMC1 (115848439): laminin, gamma 1 [K05635]
  LAMB1 (115860888): laminin, beta 1 [K05636]
  LAMA1 (115841991): laminin, alpha 1/2 [K05637]
  LAMA2 (115851457): laminin, alpha 1/2 [K05637]
  FN1 (115851043): (RefSeq) fibronectin [K05717]
  ITGB1 (115842272): (RefSeq) integrin beta-1 [K05719]
  PTK2 (115863277): focal adhesion kinase 1 [K05725; EC 2.7.10.2]
  COL4A3 (115839388): (RefSeq) collagen alpha-3(IV) chain [K06237]
  COL4A4 (115839474): (RefSeq) collagen alpha-4(IV) chain [K06237]
  COL4A5 (115841634): (RefSeq) collagen alpha-5(IV) chain isoform X1 [K06237]
  COL4A6 (115841660): (RefSeq) collagen alpha-6(IV) chain [K06237]
  COL4A2 (115853360): (RefSeq) collagen alpha-2(IV) chain [K06237]
  COL4A1 (115853361): (RefSeq) collagen alpha-1(IV) chain isoform X1 [K06237]
  LAMA5 (115844478): laminin, alpha 3/5 [K06240]
  LAMA3 (115845044): laminin, alpha 3/5 [K06240]
  LAMA4 (115866909): laminin, alpha 4 [K06241]
  LAMB2 (115858841): laminin, beta 2 [K06243]
  LAMB3 (115861792): laminin, beta 3 [K06244]
  LAMB4 (115861015): laminin, beta 4 [K06245]
  LAMC2 (115848440): laminin, gamma 2 [K06246]
  LAMC3 (115842982): laminin, gamma 3 [K06247]
  ITGA2B (115848303): integrin alpha 2B [K06476]
  ITGA2 (115866463): integrin alpha 2 [K06481]
  ITGA3 (115843801): integrin alpha 3 [K06482]
  ITGA6 (115850146): integrin alpha 6 [K06485]
  ITGAV (115849174): (RefSeq) integrin alpha-V isoform X2 [K06487]
  RB1 (115866627): retinoblastoma-associated protein [K06618]
  E2F3 (115866097): transcription factor E2F3 [K06620]
  CDKN1B (115844405): cyclin-dependent kinase inhibitor 1B [K06624]
  CDKN1A (115860762): cyclin-dependent kinase inhibitor 1A [K06625]
  CCNE2 (115856548): G1/S-specific cyclin-E1 [K06626]
  CCNE1 (115862540): G1/S-specific cyclin-E1 [K06626]
  IKBKB (115840814): inhibitor of nuclear factor kappa-B kinase subunit beta [K07209; EC 2.7.11.10]
  IKBKG (115850280): inhibitor of nuclear factor kappa-B kinase subunit gamma [K07210]
  RXRA (115842941): retinoid X receptor alpha [K08524]
  RXRB (115850287): retinoid X receptor beta [K08525]
  RXRG (115847967): retinoid X receptor gamma [K08526]
  115844869: cytochrome c-like [K08738]
  E2F2 (115862873): transcription factor E2F2 [K09389]
  TRAF4 (115856047): TNF receptor-associated factor 4 [K09848]
  TRAF5 (115861808): TNF receptor-associated factor 5 [K09849]
  DDB2 (115857474): DNA damage-binding protein 2 [K10140]
  ZBTB17 (115864066): zinc finger and BTB domain-containing protein 17 [K10500]
  PTGS2 (115861843): prostaglandin-endoperoxide synthase 2 [K11987; EC 1.14.99.1]
  NOS2 (115855718): nitric-oxide synthase, inducible [K13241; EC 1.14.13.39]
  BAK1 (115860821): Bcl-2 homologous antagonist/killer [K14021]
  BIRC2 (115867497): baculoviral IAP repeat-containing protein 2/3 [K16060]
  BIRC3 (115867498): baculoviral IAP repeat-containing protein 2/3 [K16060]
  E2F1 (115839325): transcription factor E2F1 [K17454]

The pathway described above: Small cell lung cancer - Globicephala melas (long-finned pilot whale)
KEGG pathway gmf05222
Class: Human Diseases > Cancer: specific types

Lung cancer is a leading cause of cancer death among men and women in industrialized countries. Small cell lung carcinoma (SCLC) is a highly aggressive neoplasm, which accounts for approximately 25% of all lung cancer cases. Molecular mechanisms altered in SCLC include induced expression of oncogene, MYC, and loss of tumorsuppressor genes, such as p53, PTEN, RB, and FHIT. The overexpression of MYC proteins in SCLC is largely a result of gene amplification. Such overexpression leads to more rapid proliferation and loss of terminal differentiation. Mutation or deletion of p53 or PTEN can lead to more rapid proliferation and reduced apoptosis. The retinoblastoma gene RB1 encodes a nuclear phosphoprotein that helps to regulate cell-cycle progression. The fragile histidine triad gene FHIT encodes the enzyme diadenosine triphosphate hydrolase, which is thought to have an indirect role in proapoptosis and cell-cycle control.
